One subsystem of AGORA2 Prevotella buccalis DNF00985, a genome-scale metabolic model of Prevotella buccalis DNF00985, version 2.01: 9 reactions and 9 genes.
Reactions are grouped by the subsystem they have in other AGORA2 strains.

reaction | equation | compartment | EC | gene rule | PMID
5aizc decarboxylase | 5-amino-1-(5-phospho-D-ribosyl)imidazole-4-carboxylate + H+ => 5-amino-1-(5-phospho-D-ribosyl)imidazole + CO2 | cytoplasm | 4.1.1.21 | (unknown gene and HMPREF2140_RS09780) or HMPREF2140_RS09780 | -
5-Nucleotidase (IMP) | H2O + IMP => Inosine + phosphate | cytoplasm | 3.1.3.5, 3.1.3.99 | HMPREF2140_RS05085 or HMPREF2140_RS08205 or HMPREF2140_RS08210 | -
Purine-Nucleoside Phosphorylase (Inosine) | Inosine + phosphate <=> Hypoxanthine + alpha-D-Ribose 1-phosphate | cytoplasm | 2.4.2.1, 2.4.2.15 | HMPREF2140_RS09655 or HMPREF2140_RS01095 | -
Purine-Nucleoside Phosphorylase (Deoxyinosine) | Deoxyinosine + phosphate <=> 2-Deoxy-D-ribose 1-phosphate + Hypoxanthine | cytoplasm | 2.4.2.1, 2.4.2.4 | HMPREF2140_RS09655 or HMPREF2140_RS01095 | -
Purine-Nucleoside Phosphorylase (Deoxyadenosine) | 2-deoxyadenosine + phosphate <=> 2-Deoxy-D-ribose 1-phosphate + Adenine | cytoplasm | 2.4.2.1 | HMPREF2140_RS09655 or HMPREF2140_RS01095 | -
Purine-Nucleoside Phosphorylase (Deoxyguanosine) | Deoxyguanosine + phosphate <=> 2-Deoxy-D-ribose 1-phosphate + Guanine | cytoplasm | 2.4.2.1, 2.4.2.4 | HMPREF2140_RS01095 or HMPREF2140_RS09655 | -
Guanine Deaminase | Guanine + H2O + H+ => Ammonium + Xanthine | cytoplasm | 3.5.4.3 | HMPREF2140_RS05765 | -
Xanthine phosphoribosyltransferase, reversible | Diphosphate + Xanthosine 5-phosphate <=> 5-Phospho-alpha-D-ribose 1-diphosphate + Xanthine | cytoplasm | 2.4.2.22, 2.4.2.8 | HMPREF2140_RS08125 or HMPREF2140_RS07365 | -
Purine-Nucleoside Phosphorylase (Guanosine) | Guanosine + phosphate <=> Guanine + alpha-D-Ribose 1-phosphate | cytoplasm | 2.4.2.1, 2.4.2.15 | HMPREF2140_RS09655 or HMPREF2140_RS01095 | -

Genes: HMPREF2140_RS09780, HMPREF2140_RS05765, HMPREF2140_RS05085, HMPREF2140_RS08205, HMPREF2140_RS08210, HMPREF2140_RS09655, HMPREF2140_RS01095, HMPREF2140_RS08125, HMPREF2140_RS07365

Subsystem: Purine catabolism